Carbohydrate-active enzymes of one genome, by CAZy family (locus or protein name [GenBank protein]).
Glycoside Hydrolases (GH) in 32 proteins; GlycosylTransferases (GT) in 52 proteins; Polysaccharide Lyases (PL) in 3 proteins; Carbohydrate Esterases (CE) in 4 proteins; Auxiliary Activitys (AA) in 1 proteins; Carbohydrate-Binding Modules (CBM) in 8 proteins

GH3
  V9L13_27370 (BglX) [WWZ92777.1]
  V9L13_11440 (NagZ) [WWZ95093.1]
GH13
  V9L13_05740 [WWZ94022.1]
  V9L13_05675 [WWZ94009.1]
  V9L13_05680 (TreS) [WWZ94010.1]
GH15
  V9L13_02000 [WWZ93319.1]
GH17
  V9L13_00790 [WWZ93090.1]
GH17+GT2
  V9L13_26305 [WWZ92580.1]
GH19
  V9L13_05340 [WWZ93949.1]
  V9L13_26720 [WWZ92657.1]
GH23
  V9L13_11505 [WWZ95106.1]
  V9L13_12200 [WWZ95238.1]
  V9L13_25845 (MltF) [WWZ92492.1]
GH23+CBM50+CBM50
  V9L13_04140 [WWZ93730.1]
GH33
  V9L13_09090 [WWZ94653.1]
GH50
  V9L13_27025 [WWZ92712.1]
GH73
  V9L13_00265 (FlgJ) [WWZ92986.1]
GH77
  V9L13_05745 (MalQ) [WWZ94023.1]
GH102
  V9L13_18590 [WWZ91124.1]
GH103
  V9L13_17035 [WWZ90830.1]
  V9L13_17070 (MltB) [WWZ90836.1]
GH104
  V9L13_08625 (fragment) [WWZ94563.1]
GH186
  V9L13_26040 [WWZ92531.1]
  V9L13_22645 [WWZ91889.1]
GHnc
  V9L13_11310 [WWZ95068.1]
  V9L13_07625 [WWZ94375.1]
  V9L13_12780 (MltG) [WWZ95348.1]
  V9L13_17065 [WWZ90835.1]
GT2
  V9L13_25650 (Alg8) [WWZ95739.1]
  V9L13_27735 [WWZ92847.1]
  V9L13_22945 [WWZ91946.1]
  V9L13_00325 [WWZ92998.1]
  V9L13_06495 [WWZ94160.1]
  V9L13_21630 (PgaC) [WWZ91700.1]
  V9L13_23175 [WWZ95723.1]
  V9L13_06230 (ArnC) [WWZ94114.1]
  V9L13_05710 [WWZ94016.1]
  V9L13_10555 [WWZ94932.1]
  V9L13_10550 [WWZ94931.1]
  V9L13_22650 (MdoH) [WWZ91890.1]
GT2+GT2+GT4
  V9L13_00280 [WWZ92989.1]
GT4
  V9L13_12340 [WWZ95263.1]
  V9L13_20670 [WWZ91518.1]
  V9L13_12325 [WWZ95260.1]
  V9L13_23170 [WWZ91989.1]
  V9L13_23120 [WWZ91979.1]
  V9L13_20675 [WWZ91519.1]
  V9L13_23155 [WWZ91986.1]
  V9L13_12315 [WWZ95259.1]
  V9L13_20640 [WWZ91512.1]
  V9L13_20635 [WWZ91511.1]
  V9L13_10540 [WWZ94929.1]
  V9L13_11295 [WWZ95065.1]
  V9L13_14260 [WWZ95665.1]
  V9L13_20680 [WWZ91520.1]
  V9L13_25315 [WWZ92388.1]
GT5
  V9L13_05755 (GlgA) [WWZ94025.1]
GT9
  V9L13_23110 (WaaF) [WWZ91977.1]
  V9L13_23115 (WaaC) [WWZ91978.1]
GT19
  V9L13_26435 (LpxB) [WWZ95743.1]
GT28
  V9L13_15500 (MurG) [WWZ90554.1]
GT30
  V9L13_23235 (WaaA) [WWZ92001.1]
GT35
  V9L13_22525 [WWZ91866.1]
GT44
  V9L13_23840 [WWZ92115.1]
  V9L13_23845 [WWZ95728.1]
GT51
  V9L13_18875 (MtgA) [WWZ91179.1]
  V9L13_22800 [WWZ91919.1]
  V9L13_16175 (MrcB) [WWZ90670.1]
GT83
  V9L13_06215 (ArnT) [WWZ94111.1]
  V9L13_06265 (ArnT) [WWZ94120.1]
GT104
  V9L13_12100 (EarP) [WWZ95218.1]
GT119
  V9L13_15505 (FtsW) [WWZ95671.1]
  V9L13_17075 (RodA) [WWZ95687.1]
GT121
  V9L13_23185 [WWZ91991.1]
  V9L13_10545 [WWZ94930.1]
GTnc
  V9L13_00350 (PseG) [WWZ93003.1]
  V9L13_07575 [WWZ94365.1]
  V9L13_08170 (NrfB) [WWZ94478.1]
PL3
  V9L13_07435 [WWZ94337.1]
PL5
  V9L13_25620 [WWZ92448.1]
PL7
  V9L13_18525 [WWZ91111.1]
CE4
  V9L13_01335 (PuuE) [WWZ93192.1]
CE4+GH153
  V9L13_21625 (PgaB) [WWZ91699.1]
CE9
  V9L13_25880 (NagA) [WWZ92499.1]
CE11
  V9L13_15470 (LpxC) [WWZ90548.1]
AA10
  V9L13_03260 [WWZ93559.1]
CBM48+GH13
  V9L13_05750 (TreZ) [WWZ94024.1]
  V9L13_05685 (GlgB) [WWZ94011.1]
  V9L13_05730 (GlgX) [WWZ94020.1]
CBM50
  V9L13_20900 [WWZ91562.1]
  V9L13_26520 [WWZ95746.1]
  V9L13_22130 (LysM) [WWZ91794.1]
  V9L13_23395 [WWZ95724.1]

Name of this entry: Pseudomonas sp. RSB 5.4.